Valine, leucine, and isoleucine metabolism in Streptomyces ossamyceticus NRRL B 3822
Subsystem of EMBL GEMs Streptomyces ossamyceticus NRRL B 3822, a genome-scale metabolic model of Streptomyces ossamyceticus NRRL B 3822. It holds 17 reactions and 17 genes.
The model file names no subsystems; reactions are grouped by the subsystem or pathway that their identifiers have in BiGG, VMH, KEGG or MetaCyc, so a group may be only a fragment of its pathway.

- H+ + 2 Pyruvate -> (S)-2-Acetolactate + CO2 in the cytosol. Acetolactate synthase (EC 2.2.1.6), encoded by (WP_055512709.1 and WP_055512711.1) or (WP_055512709.1 and WP_055520877.1) or (WP_055512709.1 and WP_079058832.1).
- (R)-2,3-Dihydroxy-3-methylbutanoate + NADP+ <-> (S)-2-Acetolactate + H+ + NADPH in the cytosol. Ketol-acid reductoisomerase (2,3-dihydroxy-3-methylbutanoate) (EC 1.1.1.86), encoded by WP_055512707.1.
- (R)-2,3-Dihydroxy-3-methylbutanoate -> 3-Methyl-2-oxobutanoate + H2O in the cytosol. Dihydroxy-acid dehydratase (2,3-dihydroxy-3-methylbutanoate) (EC 4.2.1.9), encoded by WP_055514918.1 or WP_055522071.1 or WP_055523373.1.
- 3-Methyl-2-oxobutanoate + Acetyl-CoA + H2O -> 3-Carboxy-3-hydroxy-4-methylpentanoate + CoA + H+ in the cytosol. 2-isopropylmalate synthase (EC 2.3.3.13), encoded by WP_055515425.1 or WP_055516257.1.
- 2-Isopropylmaleate + H2O <-> 3-Carboxy-3-hydroxy-4-methylpentanoate in the cytosol. 2-isopropylmalate hydratase (EC 4.2.1.33), encoded by WP_055512540.1 and WP_055512542.1.
- H2O + NAD+ + L-Valine <-> 3-Methyl-2-oxobutanoate + H+ + NADH + Ammonium in the cytosol. Valine dehydrogenase (EC 1.4.1.23, 1.4.1.9), encoded by WP_055514076.1.
- 2-Oxoglutarate + L-Valine <-> 3-Methyl-2-oxobutanoate + L-Glutamate in the cytosol. Valine transaminase (EC 2.6.1.6), encoded by WP_055515405.1 or WP_055521797.1.
- 2-Oxoglutarate + L-Isoleucine <-> (S)-3-Methyl-2-oxopentanoate + L-Glutamate in the cytosol. Isoleucine transaminase (EC 2.6.1.42), encoded by WP_055515405.1 or WP_055521797.1.
- 2-Oxoglutarate + L-Leucine <-> 4-Methyl-2-oxopentanoate + L-Glutamate in the cytosol. Leucine transaminase (EC 2.6.1.67), encoded by WP_055515405.1 or WP_055521797.1.
- H2O + L-Leucine + NAD+ <-> 4-Methyl-2-oxopentanoate + H+ + NADH + Ammonium in the cytosol. L leucine dehydrogenase (EC 1.4.1.9), encoded by WP_055514076.1.
- 3-Carboxy-2-hydroxy-4-methylpentanoate + NAD+ -> 3-Carboxy-4-methyl-2-oxopentanoate + H+ + NADH in the cytosol. 3-isopropylmalate dehydrogenase (EC 1.1.1.85), encoded by WP_055515407.1.
- 3-Carboxy-4-methyl-2-oxopentanoate + H+ -> 4-Methyl-2-oxopentanoate + CO2 in the cytosol. 2-Oxo-4-methyl-3-carboxypentanoate decarboxylation (EC 1.1.1.85), spontaneous (no gene).
- 3-Carboxy-2-hydroxy-4-methylpentanoate <-> 2-Isopropylmaleate + H2O in the cytosol. 3-isopropylmalate dehydratase (EC 4.2.1.33), encoded by WP_055512540.1 and WP_055512542.1.
- L-Threonine -> 2-Oxobutanoate + Ammonium in the cytosol. L-threonine deaminase (EC 4.3.1.19), encoded by WP_055522173.1.
- 2-Oxobutanoate + H+ + Pyruvate -> (S)-2-Aceto-2-hydroxybutanoate + CO2 in the cytosol. 2-aceto-2-hydroxybutanoate synthase (EC 2.2.1.6), no gene assigned.
- (S)-2-Aceto-2-hydroxybutanoate + H+ + NADPH <-> (R)-2,3-Dihydroxy-3-methylpentanoate + NADP+ in the cytosol. Ketol-acid reductoisomerase (2-Acetolactate) (EC 1.1.1.86), encoded by WP_055512707.1.
- (R)-2,3-Dihydroxy-3-methylpentanoate -> (S)-3-Methyl-2-oxopentanoate + H2O in the cytosol. Dihydroxy-acid dehydratase (2,3-dihydroxy-3-methylpentanoate) (EC 4.2.1.9), encoded by WP_055514918.1 or WP_055522071.1 or WP_055523373.1.

Genes: WP_055512709.1, WP_055512711.1, WP_055520877.1, WP_079058832.1, WP_055514918.1, WP_055522071.1, WP_055523373.1, WP_055515405.1, WP_055521797.1, WP_055515407.1, WP_055512540.1, WP_055512542.1, WP_055515425.1, WP_055516257.1, WP_055512707.1, WP_055514076.1, WP_055522173.1